# Homologous recombination - Scomber japonicus (chub mackerel)
KEGG pathway sjo03440
Organism: Scomber japonicus (chub mackerel) (Eukaryotes > Animals > Fishes > other Teleostei)
The steps and any description are KEGG's general ones. This genome's genes are matched to them by orthology.
Class: Genetic Information Processing > Replication and repair

Interactions and regulation (reference wiring, genes placed by orthology)
* atm phosphorylates 128381104 [BRCA1].
* 128381104 [BRCA1] binds brip1, bard1, rbbp8, palb2 and abraxas1.
* 128381104 [BRCA1] is linked to brca2 and 128377156 [SHFM1] (relation type not given).
* rbbp8 binds mre11a.
* brip1 binds topbp1.
* brca2 binds 128377156 [SHFM1].
* palb2 binds brca2.
* rad50 binds mre11a and rbbp8.
* rad50 is linked to nbn (relation type not given).
* babam1 binds babam2, brcc3 and abraxas1.
* babam1 is linked to 128371768 [UIMC1] (relation type not given).
* sycp3 inhibits brca2.

Genes
* 128372623: polyribonucleotide nucleotidyltransferase 1, mitochondrial [K00962; EC 2.7.7.8]
* cdk1 (128372447): cyclin-dependent kinase 1 [K02087; EC 2.7.11.22, 2.7.11.23]
* cdk2 (128354944): cyclin-dependent kinase 2 [K02206; EC 2.7.11.22]
* mcm5 (128378278): DNA replication licensing factor MCM5 [K02209; EC 5.6.2.3]
* mcm7 (128363320): DNA replication licensing factor MCM7 [K02210; EC 5.6.2.3]
* mcm4 (128368877): DNA replication licensing factor MCM4 [K02212; EC 5.6.2.3]
* chek1 (128371820): serine\/threonine-protein kinase Chk1 [K02216; EC 2.7.11.1]
* pold1 (128378745): DNA polymerase delta catalytic subunit [K02327; EC 2.7.7.7]
* pold2 (128364259): DNA polymerase delta subunit 2 [K02328]
* mcm2 (128355373): DNA replication licensing factor MCM2 [K02540; EC 5.6.2.3]
* mcm3 (128376794): DNA replication licensing factor MCM3 [K02541; EC 5.6.2.3]
* mcm6 (128369355): DNA replication licensing factor MCM6 [K02542; EC 5.6.2.3]
* rad1 (128379846): cell cycle checkpoint protein RAD1 [K02830; EC 3.1.11.2]
* ssbp1 (128353471): single-strand DNA-binding protein [K03111]
* top3b (128364083): DNA topoisomerase 3-beta-1 [K03165; EC 5.6.2.1]
* top3a (128379035): DNA topoisomerase 3-alpha isoform X1 [K03165; EC 5.6.2.1]
* pold3 (128369485): DNA polymerase delta subunit 3 [K03504]
* pold4 (128373946): DNA polymerase delta subunit 4 [K03505]
* tp53 (128383873): cellular tumor antigen p53 [K04451]
* rad51 (128376926): DNA repair protein RAD51 homolog 1 [K04482]
* atm (128360096): serine-protein kinase ATM [K04728; EC 2.7.11.1]
* atr (128375212): serine\/threonine-protein kinase ATR [K06640; EC 2.7.11.1]
* chek2 (128364725): serine\/threonine-protein kinase Chk2 [K06641; EC 2.7.11.1]
* rad17 (128365345): cell cycle checkpoint protein [K06662]
* rpa1 (128360694): replication protein A 70 kDa DNA-binding subunit [K07466]
* 128371553: replication protein A 70 kDa DNA-binding subunit-like [K07466]
* mlh1 (128373165): DNA mismatch repair protein MLH1 [K08734]
* msh6 (128372812): DNA mismatch repair protein MSH6 [K08737]
* brca2 (128359863): breast cancer type 2 susceptibility protein [K08775]
* mus81 (128384259): crossover junction endonuclease MUS81 [K08991; EC 3.1.22.-]
* slx4 (128366178): structure-specific endonuclease subunit SLX4 [K10484]
* ube2na (128358546): ubiquitin-conjugating enzyme E2Na [K10580; EC 2.3.2.23]
* ube2nb (128385236): ubiquitin-conjugating enzyme E2Nb [K10580; EC 2.3.2.23]
* herc2 (128362084): E3 ubiquitin-protein ligase HERC2 isoform X1 [K10595; EC 2.3.2.26]
* 128381104: breast cancer type 1 susceptibility protein homolog [K10605; EC 2.3.2.27]
* rad18 (128355738): E3 ubiquitin-protein ligase RAD18 [K10627; EC 2.3.2.27]
* rnf8 (128377016): E3 ubiquitin-protein ligase rnf8 isoform X1 [K10667; EC 2.3.2.27]
* bard1 (128368366): BRCA1-associated RING domain protein 1 [K10683]
* ube2v1 (128355171): ubiquitin-conjugating enzyme E2 variant [K10704]
* 128357409: ubiquitin-conjugating enzyme E2 variant [K10704]
* ube2v2 (128369660): ubiquitin-conjugating enzyme E2 variant [K10704]
* topbp1 (128382718): topoisomerase (DNA) II binding protein 1 [K10728]
* recql4 (128374028): ATP-dependent DNA helicase Q4 [K10730; EC 5.6.2.4]
* rpa2 (128367138): replication factor A2 [K10739]
* rpa3 (128373655): replication factor A3 [K10740]
* dna2 (128357749): DNA replication ATP-dependent helicase\/nuclease DNA2 [K10742; EC 5.6.2.3, 3.1.-.-]
* exo1 (128372892): exonuclease 1 [K10746; EC 3.1.-.-]
* lig1 (128369349): DNA ligase 1 [K10747; EC 6.5.1.1, 6.5.1.6, 6.5.1.7]
* mre11a (128360307): double-strand break repair protein MRE11 [K10865]
* rad50 (128371946): DNA repair protein RAD50 [K10866; EC 3.6.-.-]
* nbn (128366122): nibrin [K10867]
* rad51c (128357471): RAD51-like protein 2 [K10870]
* rad51d (128371558): RAD51-like protein 3 [K10871]
* rad52 (128359189): DNA repair and recombination protein RAD52 [K10873]
* rad54l (128361740): DNA repair and recombination protein RAD54 and RAD54-like protein [K10875; EC 5.6.2.-]
* rad54b (128366289): DNA repair and recombination protein RAD54B [K10877; EC 5.6.2.-]
* xrcc2 (128382177): DNA-repair protein XRCC2 [K10879]
* xrcc3 (128377372): DNA-repair protein XRCC3 [K10880]
* 128377156: 26S proteasome complex subunit SEM1 [K10881]
* fancm (128374924): fanconi anemia group M protein [K10896]
* palb2 (128365341): partner and localizer of BRCA2 [K10897]
* blm (128358799): recQ-like DNA helicase BLM [K10901; EC 5.6.2.4]
* recql5 (128378406): ATP-dependent DNA helicase Q5 isoform X1 [K10902; EC 5.6.2.4]
* hus1 (128382146): HUS1 checkpoint protein [K10903]
* atrip (128356089): ATR interacting protein [K10905]
* rmi1 (128364668): RecQ-mediated genome instability protein 1 [K10990]
* rad9a (128362995): cell cycle checkpoint control protein RAD9A [K10994; EC 3.1.11.2]
* rtel1 (128356868): regulator of telomere elongation helicase 1 [K11136; EC 5.6.2.3]
* 128369470: histone H2AX-like [K11251]
* 128383360: histone H2A.Z [K11251]
* pds5b (128370828): sister chromatid cohesion protein PDS5 [K11267]
* pds5a (128373297): sister chromatid cohesion protein PDS5 [K11267]
* 128369437: histone H1-like isoform X1 [K11275]
* 128369438: histone H1-like [K11275]
* 128369444: histone H1-like isoform X1 [K11275]
* 128371070: histone H1-like [K11275]
* 128371393: histone H1-like isoform X1 [K11275]
* 128371394: histone H1-like isoform X1 [K11275]
* 128371408: histone H1-like [K11275]
* 128380601: histone H1-like [K11275]
* 128380610: histone H1-like [K11275]
* 128385184: histone H1-like [K11275]
* brcc3 (128380028): lys-63-specific deubiquitinase BRCC36 [K11864; EC 3.4.19.-]
* babam2 (128374820): BRISC and BRCA1-A complex member 2 [K12173]
* slx1b (128384328): structure-specific endonuclease subunit SLX1 [K15078; EC 3.6.1.-]
* pif1 (128369081): ATP-dependent DNA helicase PIF1 [K15255; EC 5.6.2.3]
* gen1 (128377403): holliday junction resolvase GEN1/YEN1 [K15338; EC 3.1.-.-]
* brip1 (128360471): Fanconi anemia group J protein [K15362; EC 5.6.2.3]
* rmi2 (128379597): RecQ-mediated genome instability protein 2 [K15365]
* pias4a (128361719): E3 SUMO-protein ligase PIAS4-A [K16065; EC 2.3.2.27]
* sycp3 (128358483): synaptonemal complex protein 3 [K19528]
* rbbp8 (128382356): DNA endonuclease RBBP8 [K20773; EC 3.1.-.-]
* abraxas1 (128380767): BRCA1-A complex subunit Abraxas [K20774]
* 128371768: BRCA1-A complex subunit RAP80 [K20775]
* babam1 (128362096): BRISC and BRCA1-A complex member 1 [K20776]
* mdc1 (128365802): mediator of DNA damage checkpoint protein 1 [K20780]
* tp53bp1 (128363601): tumor suppressor p53-binding protein 1 [K20915]
* nsmce2 (128366378): E3 SUMO-protein ligase NSE2 [K22756; EC 2.3.2.-]
* fignl1 (128372808): fidgetin-like protein 1 [K22766; EC 5.6.2.-]
* smc5 (128357234): structural maintenance of chromosomes protein 5 [K22803]
* smc6 (128375687): structural maintenance of chromosomes protein 6 [K22804]
* smc6 (128376696): structural maintenance of chromosomes protein 6 [K22804]
* spidr (128369014): DNA repair-scaffolding protein [K22806]
* nsmce1 (128374676): non-structural maintenance of chromosomes element 1 homolog [K22817; EC 2.3.2.27]
* ndnl2 (128358021): non-structural maintenance of chromosomes element 3 [K22823]
* nsmce4a (128372477): non-structural maintenance of chromosomes element 4 [K22825]
* zswim7 (128370860): zinc finger SWIM domain-containing protein 7 [K25770]
